Organism: Chitinophaga niastensis. Proteins placed by automatic annotation (unreviewed entries).

Sub-pathway: GMP from XMP (L-Gln route)
Step 1 of 1: GMP synthase (glutamine-hydrolyzing) (EC 6.3.5.2). Genes: guaA (CLV51_1011570, A0A2P8HVI4)
  XMP + L-glutamine + ATP + H2O = GMP + L-glutamate + AMP + diphosphate + 2 H(+) [RHEA:11680]

Pathway: GMP biosynthesis (purine metabolism) in Chitinophaga niastensis.
